AMP biosynthesis via de novo pathway in Rhodobium orientis

Class: Purine metabolism. Proteins placed by automatic annotation (unreviewed entries).

Sub-pathway: AMP from IMP
Step 1 of 2: adenylosuccinate synthase (EC 6.3.4.4). Genes: purA (CH339_03600, A0A327JSA2)
  IMP + L-aspartate + GTP = N(6)-(1,2-dicarboxyethyl)-AMP + GDP + phosphate + 2 H(+) [RHEA:15753]
Step 2 of 2: adenylosuccinate lyase (EC 4.3.2.2). Genes: CH339_07675 (A0A327JRH4)
  N(6)-(1,2-dicarboxyethyl)-AMP = fumarate + AMP [RHEA:16853]
  (2S)-2-[5-amino-1-(5-phospho-beta-D-ribosyl)imidazole-4-carboxamido]succinate = 5-amino-1-(5-phospho-beta-D-ribosyl)imidazole-4-carboxamide + fumarate [RHEA:23920]
